Organism: Sulfuricurvum kujiense DSM 16994, genome GCF_000183725.1 (Campylobacterota); 4 of 11 orthologous groups of one pathway present.

- SsnA, Cytosine deaminase (COG0402; EC 3.5.4.1): SULKU_RS02385 (WP_013459333.1, 403 aa)
  cytosine + H2O + H(+) = uracil + NH4(+)
- NrdB, Ribonucleotide reductase beta subunit (COG0208; EC 1.17.4.1): SULKU_RS12795 (WP_013461391.1, 339 aa)
  a 2'-deoxyribonucleoside 5'-diphosphate + [thioredoxin]-disulfide + H2O = a ribonucleoside 5'-diphosphate + [thioredoxin]-dithiol
- NrdA, Ribonucleotide reductase alpha subunit (COG0209; EC 1.17.4.1): SULKU_RS12830 (WP_013461398.1, 788 aa)
  a 2'-deoxyribonucleoside 5'-diphosphate + [thioredoxin]-disulfide + H2O = a ribonucleoside 5'-diphosphate + [thioredoxin]-dithiol
- Tdk, Thymidine kinase (COG1435; EC 2.7.1.21): SULKU_RS03650 (WP_013459582.1, 269 aa)
  thymidine + ATP = dTMP + ADP + H(+)
Not found in this genome: Cdd (COG0295), Upp (COG0035), PyrR (COG2065), Udk (COG0572), DeoA (COG0213), Udp (COG2820), URH1 (COG1957)

Pathway or system: Pyrimidine salvage.
